Solute transport > carrier-mediated transport > IT superfamily > phosphate transporter (PHO)
Capsicum annuum, MapMan bin assignment (PLAZA 5.0)

Identifier: 24.2.7.4
Parent bin: Solute transport > carrier-mediated transport > IT superfamily

Genes assigned to this bin (8):
- CAN.G184.65
- CAN.G206.172
- CAN.G206.173
- CAN.G206.174
- CAN.G220.41
- CAN.G797.3
- CAN.G964.4
- CAN.G964.5
